A KEGG organism pathway
Organism: Hungateiclostridiaceae bacterium KB18 (Prokaryotes > Bacteria > Clostridia > unclassified Oscillospiraceae)
Projected from a reference pathway through KEGG orthologs, so not all of it need apply to this organism.

Reactions:
  Digalactosylceramide => Galactosylceramide. Digalactosylceramide + H2O <=> Galactosylceramide + D-Galactose (R04019, EC 3.2.1.22). Catalysed by alpha-galactosidase: A4V00_16040; alpha-galactosidase: A4V00_08185, A4V00_06820.
  Sulfatide => Galactosylceramide. Sulfatide + H2O <=> Galactosylceramide + Sulfate (R04856, EC 3.1.6.1). Catalysed by arylsulfatase: A4V00_18535.
  Lactosylceramide => Glucosylceramide. Lactosylceramide + H2O <=> Glucosylceramide + D-Galactose (R03355, EC 3.2.1.23). Catalysed by beta-galactosidase: A4V00_06445, A4V00_06580, A4V00_00295.
  alpha-D-Galactosyl-(1->4)-beta-D-galactosyl-(1->4)-beta-D-glucosyl-(1<->1)-ceramide => Lactosylceramide. alpha-D-Galactosyl-(1->4)-beta-D-galactosyl-(1->4)-beta-D-glucosyl-(1<->1)-ceramide + H2O <=> D-Galactose + Lactosylceramide (R03618, EC 3.2.1.22). Catalysed by alpha-galactosidase: A4V00_16040; alpha-galactosidase: A4V00_08185, A4V00_06820.

This pathway is Sphingolipid metabolism - Hungateiclostridiaceae bacterium KB18.
KEGG pathway ruk00600
Class: Metabolism > Lipid metabolism
